Pyruvate fermentation to lactate in Levilactobacillus brevis ATCC 367

Class: Fermentation. Proteins placed by automatic annotation (unreviewed entries).

Sub-pathway: (S)-lactate from pyruvate
Step 1 of 1: L-lactate dehydrogenase (EC 1.1.1.27). Genes: ldh (LVIS_0514, Q03T00)
  (S)-lactate + NAD(+) = pyruvate + NADH + H(+) [RHEA:23444]
